Pathway: Efferocytosis - Ancylobacter novellus
KEGG pathway sno04148
Organism: Ancylobacter novellus (Prokaryotes > Bacteria > Alphaproteobacteria > Ancylobacter)
Projected from a reference pathway through KEGG orthologs, so not all of it need apply to this organism.
Class: Cellular Processes > Transport and catabolism

[Genes]
  Snov_2479: ubiquinol-cytochrome c reductase, iron-sulfur subunit [K00411; EC 7.1.1.8]
  Snov_1127: arginase [K01476; EC 3.5.3.1]
  Snov_3939: Orn/DAP/Arg decarboxylase 2 [K01581; EC 4.1.1.17]
